Aromatic Compounds Degradation, B Ketoadipate pathway in Nocardioides lianchengensis CGMCC 4 6858
Subsystem of EMBL GEMs Nocardioides lianchengensis CGMCC 4 6858, a genome-scale metabolic model of Nocardioides lianchengensis CGMCC 4 6858. It holds 9 reactions and 11 genes.
The model file names no subsystems; reactions are grouped by the subsystem or pathway that their identifiers have in BiGG, VMH, KEGG or MetaCyc, so a group may be only a fragment of its pathway.

1. 4 hydroxybenzoate NADPHoxygen oxidoreductase  3 hydroxylating (4HBHYOX), EC 1.14.13.33
   4-Hydroxybenzoate + H+ + Nicotinamide adenine dinucleotide phosphate - reduced + O2 → H2O + Nicotinamide adenine dinucleotide phosphate + 3,4-Dihydroxybenzoate  (cytosol)
   Genes: WP_090853860.1

2. Protocatechuate 3 4 dioxygenase (PCADYOX), EC 1.13.11.3
   O2 + 3,4-Dihydroxybenzoate → 2 H+ + Cis,cis-Butadiene-1,2,4-tricarboxylate  (cytosol)
   Genes: WP_090853851.1 and WP_090853854.1

3. MUCCY kt (MUCCY_kt), EC 5.5.1.2
   H+ + Cis,cis-Butadiene-1,2,4-tricarboxylate → 4-Carboxymuconolactone  (cytosol)
   Genes: WP_090853845.1

4. 4CMLCL kt (4CMLCL_kt), EC 4.1.1.44
   H+ + 4-Carboxymuconolactone → CO2 + 5-Oxo-4,5-dihydrofuran-2-acetate  (cytosol)
   Genes: WP_090853843.1

5. 3-oxoadipate enol-lactone hydrolase (OXOAEL), EC 3.1.1.24
   H2O + 5-Oxo-4,5-dihydrofuran-2-acetate → H+ + 3-Oxoadipate  (cytosol)
   Genes: WP_090855334.1 or WP_090858107.1

6. 3-oxoadipate CoA-transferase (3OADPCOAT), EC 2.8.3.6
   Succinyl-CoA + 3-Oxoadipate → 3-Oxoadipyl-CoA + Succinate  (cytosol)
   Genes: WP_090860428.1 and WP_090860429.1

7. Benzoate 1,2-dioxygenase (BZ12DOX), EC 1.14.12.10
   H+ + Nicotinamide adenine dinucleotide - reduced + O2 + Benzoate → Nicotinamide adenine dinucleotide + Cis-1,2-Dihydroxycyclohexa-3,5-diene-1-carboxylate  (cytosol)

8. 1,2-dihydrodihydroxybenzoate dehydrogenase (BZDIOLDH), EC 1.3.1.25
   Nicotinamide adenine dinucleotide + Cis-1,2-Dihydroxycyclohexa-3,5-diene-1-carboxylate → CO2 + Nicotinamide adenine dinucleotide - reduced + Catechol  (cytosol)
   Genes: WP_090850663.1

9. Dehydroshikimate dehydratase (DHSKDH), EC 4.2.1.118
   3-Dehydroshikimate → H2O + 3,4-Dihydroxybenzoate  (cytosol)
   Genes: WP_090860494.1

Genes: WP_090860428.1, WP_090860429.1, WP_090853843.1, WP_090853860.1, WP_090850663.1, WP_090860494.1, WP_090853845.1, WP_090855334.1, WP_090858107.1, WP_090853851.1, WP_090853854.1